Organism: Carica papaya
Source: MapMan bin assignment (PLAZA 5.0)

Genes assigned to this bin (3):
- Cpa.g.sc146.64
- Cpa.g.sc46.81
- Cpa.g.sc6.361

MapMan bin: RNA biosynthesis > transcriptional regulation > phosphatase-type transcription factor (DBP)
Identifier: 15.5.36
Parent bin: RNA biosynthesis > transcriptional regulation
